# Efferocytosis - Oncorhynchus tshawytscha (Chinook salmon)
KEGG pathway otw04148
Organism: Oncorhynchus tshawytscha (Chinook salmon) (Eukaryotes > Animals > Fishes > other Teleostei)
Derived from the reference map by orthology, which does not show that the pathway is active here.
Class: Cellular Processes > Transport and catabolism

[Interactions and regulation (reference wiring, genes placed by orthology)]
casp3a group (casp3a, casp3b, 112248666 [CASP3], 112261439 [CASP3]) activates xkr6b/112238901 [XKR4_6_7]/112246850 [XKR4_6_7].
casp3a group inhibits atp8a2 group (atp8a2, 112221113 [DRS2], 112227495 [DRS2], 112262121 [DRS2], 112220880 [ATP11], 112224596 [ATP11], 112225017 [ATP11], 112231484 [ATP11], 112235393 [ATP11], 112248451 [ATP11], 112251050 [ATP11], 112256185 [ATP11]).
xkr6b/112238901 [XKR4_6_7]/112246850 [XKR4_6_7] binds bsg/112252231 [BSG].
xkr6b/112238901 [XKR4_6_7]/112246850 [XKR4_6_7] changes state to Phosphatidylserine.
Phosphatidylserine binds mfge8b/112247891 [MFGE8]/112264244 [MFGE8], gas6, 112229974 [ADGRB1]/112244515 [ADGRB1]/112267341 [ADGRB1], havcr2 and stab1/stab2.
mfge8b/112247891 [MFGE8]/112264244 [MFGE8] binds 112237229 [ITGAV]/112239256 [ITGAV].
112237229 [ITGAV]/112239256 [ITGAV] binds itgb3b group (itgb3b, itgb5, 112225975 [ITGB3], 112258603 [ITGB3], 112225600 [ITGB5]).
itgb3b group binds ptk2aa/112245979 [PTK2].
ptk2aa/112245979 [PTK2] phosphorylates bcar1/112218531 [BCAR1].
bcar1/112218531 [BCAR1] binds 112220384 [CRK] group (112220384 [CRK], 112228388 [CRK], 112230946 [CRK], 112258044 [CRK], 112265169 [CRK], 112266812 [CRK]).
112220384 [CRK] group activates 112241065 [DOCK1] by binding.
112241065 [DOCK1] activates 112224481 [RAC1]/112239957 [RAC1]/112259508 [RAC1].
112224481 [RAC1]/112239957 [RAC1]/112259508 [RAC1] activates abca1b group (abca1b, abca7, 112232763 [ABCA1], 112245029 [ABCA1], 112256275 [ABCA1], 112259966 [ABCA1], 112261350 [ABCA1]).
gas6 binds mertka/112260089 [MERTK], 112228883 [AXL] and 112256866 [TYRO3]/112261583 [TYRO3].
mertka/112260089 [MERTK] indirectly activates mapk3 group (mapk3, 112237408 [ERK], 112242516 [ERK], 112251959 [ERK], 112262493 [ERK]).
mapk3 group indirectly induces expression of ptgs2b group (ptgs2b, 112227066 [PTGS2], 112250956 [PTGS2], 112260348 [PTGS2]) and atp2a1l group (atp2a1l, atp2a3, 112216777 [ATP2A], 112220368 [ATP2A], 112230928 [ATP2A], si:dkey-28b4.8, 112248355 [ATP2A], 112251457 [ATP2A], 112251644 [ATP2A], 112261377 [ATP2A], 112263049 [ATP2A]).
ptgs2b group indirectly activates Prostaglandin E2.
Prostaglandin E2 activates 112261470 [PTGER2]/112252142 [PTGER4].
112261470 [PTGER2]/112252142 [PTGER4] indirectly activates creb1b/112225620 [CREB1]/112236481 [CREB1].
creb1b/112225620 [CREB1]/112236481 [CREB1] induces expression of 112228884 [TGFB1]/112231247 [TGFB1]/112240152 [TGFB1].
atp2a1l group indirectly inhibits camk2b2 group (camk2b2, camk2a, camk2g2, 112214809 [CAMK2], 112223409 [CAMK2], 112224310 [CAMK2], 112229044 [CAMK2], 112230774 [CAMK2], 112240193 [CAMK2], 112248878 [CAMK2], 112254385 [CAMK2], 112260091 [CAMK2], 121847918 [CAMK2]).
camk2b2 group phosphorylates mapk13 group (mapk13, mapk14a, mapk12a, 112214239 [P38], 112214240 [P38], 112216384 [P38], 112216970 [P38], 112216971 [P38], 112218743 [P38], 112221631 [P38], 112221833 [P38], 112235071 [P38], 112254157 [P38]).
mapk13 group phosphorylates 112215728 [MAPKAPK2]/112222267 [MAPKAPK2]/112239434 [MAPKAPK2].
112215728 [MAPKAPK2]/112222267 [MAPKAPK2]/112239434 [MAPKAPK2] changes state to 112253187 [ALOX5]/112256283 [ALOX5] (phosphorylation).
havcr2 activates 112224481 [RAC1]/112239957 [RAC1]/112259508 [RAC1].
stab1/stab2 binds gulp1b group (gulp1b, 112221577 [GULP1], 112225304 [GULP1], 112242962 [GULP1]).
gulp1b group activates 112224481 [RAC1]/112239957 [RAC1]/112259508 [RAC1].
atp8a2 group binds 112250012 [TMEM30].
atp8a2 group changes state to Phosphatidylserine.
Sphingosine 1-phosphate binds s1pr1/112251541 [S1PR1].
s1pr1/112251541 [S1PR1] activates nfatc1 group (nfatc1, nfatc3b, nfatc4, 112216305 [NFATC2], 112221783 [NFATC2], 112222616 [NFATC2], 112255046 [NFATC2], 112223134 [NFATC1], 112230033 [NFATC1], 112232340 [NFATC1], 112237386 [NFATC3], 112252629 [NFATC3], 112227350 [NFATC4]).
nfatc1 group induces expression of hif1al2 group (hif1al2, hif1al, 112256768 [HIF1A], 112261708 [HIF1A], 112266879 [HIF1A], 112236966 [ARNT], 112242416 [ARNT]).
thbs1b group (thbs1b, 112217958 [THBS1], 112233141 [THBS1], 112256663 [THBS1]) binds 112264581 [CD36]/112267817 [CD36].
112264581 [CD36]/112267817 [CD36] indirectly activates map2k1 group (map2k1, map2k2b, map2k2a, 112231367 [MAP2K2]).
map2k1 group phosphorylates mapk3 group.
ano6 group (ano6, ano5a, ano11, ano7) changes state to Phosphatidylserine.
calr3b group (calr3b, calr, 112227039 [CALR], 112250789 [CALR], 112252190 [CALR], 112260371 [CALR]) binds 112215232 [LRP1]/112254672 [LRP1]/112262803 [LRP1] and c1qa group (c1qa, c1qb, c1qc, 112246338 [C1QB]).
c1qa group binds 112215232 [LRP1]/112254672 [LRP1]/112262803 [LRP1] and scarf1/112265460 [SCARF1].
112215232 [LRP1]/112254672 [LRP1]/112262803 [LRP1] binds gulp1b group.
scarf1/112265460 [SCARF1] binds gulp1b group.
pecam1b/112234965 [PECAM1] binds pecam1b/112234965 [PECAM1].
pecam1b/112234965 [PECAM1] activates 112226113 [PTPN6]/112247624 [PTPN6].
112214444 [EPOR] activates jak2b/112219669 [JAK2]/112257378 [JAK2].
jak2b/112219669 [JAK2]/112257378 [JAK2] phosphorylates mapk3 group.
mapk3 group activates cebpb/112216225 [CEBPB].
cebpb/112216225 [CEBPB] induces expression of pparg/112215766 [NR1C3]/112221460 [NR1C3].
pparg/112215766 [NR1C3]/112221460 [NR1C3] binds 112219734 [RXRA] group (112219734 [RXRA], 112231051 [RXRA], 112247938 [RXRA], 112248208 [RXRA]).
pparg/112215766 [NR1C3]/112221460 [NR1C3] induces expression of mertka/112260089 [MERTK], gas6, mfge8b/112247891 [MFGE8]/112264244 [MFGE8] and 112264581 [CD36]/112267817 [CD36].
adam17b group (adam17b, adam17a, adam10a, adam9a, adam9b, 112247281 [ADAM17], 112219062 [ADAM10], 112249184 [ADAM10], si:ch1073-396h14.1, 112265333 [ADAM10]) inhibits mertka/112260089 [MERTK].
megf10/121845859 [MEGF10_11] binds c1qa group and gulp1b group.
112246079 [SIRPA_B1_G] activates 112226113 [PTPN6]/112247624 [PTPN6], 112219594 [PTPN11] group (112219594 [PTPN11], 112221573 [PTPN11], 112233022 [PTPN11], 112257482 [PTPN11]) and pecam1b/112234965 [PECAM1].
rab5ab group (rab5ab, 112223008 [RAB5A], 112229448 [RAB5A], 112264392 [RAB5A], 112235320 [RAB5B], 112238081 [RAB5B], 112223781 [RAB5C], 112225986 [RAB5C], 112258656 [RAB5C]) binds tgfbrap1 group (tgfbrap1, vps16, si:ch211-266g18.9, 112267651 [VPS8], 112258008 [VPS11], 112217959 [VPS18], 112249876 [VPS18], 112245911 [VPS33A], 112262888 [VPS33A]).
S-Adenosyl-L-methionine activates 112256905 [DNMT3]/112261530 [DNMT3].
112256905 [DNMT3]/112261530 [DNMT3] indirectly inhibits dusp8a group (dusp8a, dusp5, dusp16, dusp2, 112215770 [DUSP2S], 112218234 [DUSP2S], 112219560 [DUSP2S], 112222208 [DUSP2S], 112235936 [DUSP2S], 112247812 [DUSP2S], si:ch211-195b15.8, 112251748 [DUSP2S], 112253437 [DUSP2S], 112257503 [DUSP2S]).
dusp8a group inhibits mapk3 group.
NAD+ activates 112252524 [SIRT1]/112252789 [SIRT1].
112252524 [SIRT1]/112252789 [SIRT1] activates pbx1b group (pbx1b, 112226864 [PBX1], 112251267 [PBX1], 112260542 [PBX1]).
pbx1b group induces expression of il10/112236527 [IL10].
112222040 [PQLC2] changes state to L-Arginine.
vps16 group (vps16, 112258008 [VPS11], 112217959 [VPS18], 112249876 [VPS18], 112245911 [VPS33A], 112262888 [VPS33A], 112240218 [VPS39], 112255822 [VPS39], 112215679 [VPS41], 112227951 [VPS41]) binds rab7a group (rab7a, rab7b, 112217354 [RAB7A], 112220246 [RAB7A], 112230838 [RAB7A], 112254414 [RAB7A], 112254627 [RAB7A]).
lipf/112224274 [LIPA] activates 112248987 [NR1H3]/112263485 [NR1H3] and ppardb group (ppardb, pparg, 112244880 [NR1C2], 112254880 [NR1C2], 112215766 [NR1C3], 112221460 [NR1C3]).
112248987 [NR1H3]/112263485 [NR1H3] induces expression of abca1b group and 112228884 [TGFB1]/112231247 [TGFB1]/112240152 [TGFB1].
pla2g15/112252264 [LYPLA3] activates ppardb group.

[Genes]
112218748: cytochrome b-c1 complex subunit Rieske, mitochondrial [K00411; EC 7.1.1.8]
112249074: cytochrome b-c1 complex subunit Rieske, mitochondrial [K00411; EC 7.1.1.8]
112263551: cytochrome b-c1 complex subunit Rieske, mitochondrial [K00411; EC 7.1.1.8]
112253187: polyunsaturated fatty acid 5-lipoxygenase isoform X1 [K00461; EC 1.13.11.34]
112256283: polyunsaturated fatty acid 5-lipoxygenase [K00461; EC 1.13.11.34]
lipf (112223444): gastric triacylglycerol lipase [K01052; EC 3.1.1.13]
112224274: lysosomal acid lipase\/cholesteryl ester hydrolase [K01052; EC 3.1.1.13]
112266955: caspase a [K01370; EC 3.4.22.36]
112223490: arginase-1 [K01476; EC 3.5.3.1]
arg1 (112224240): arginase-1 [K01476; EC 3.5.3.1]
112236124: arginase-2, mitochondrial isoform X1 [K01476; EC 3.5.3.1]
112256982: arginase-2, mitochondrial-like [K01476; EC 3.5.3.1]
112232899: ornithine decarboxylase 1-like [K01581; EC 4.1.1.17]
112261649: ornithine decarboxylase 1 [K01581; EC 4.1.1.17]
casp3a (112231666): caspase-3a [K02187; EC 3.4.22.56]
112248666: caspase-3-like [K02187; EC 3.4.22.56]
casp3b (112255992): caspase-3b [K02187; EC 3.4.22.56]
112261439: caspase-3 isoform X1 [K02187; EC 3.4.22.56]
112228675: pannexin-1 [K03443]
112266985: pannexin-1-like [K03443]
c1qa (112246340): complement C1q subcomponent subunit A isoform X1 [K03986]
112246338: complement C1q subcomponent subunit B [K03987]
c1qb (121841648): complement C1q subcomponent subunit B [K03987]
c1qc (112246341): LOW QUALITY PROTEIN: complement C1q subcomponent subunit C [K03988]
112261470: prostaglandin E2 receptor EP2 subtype [K04259]
112252142: prostaglandin E2 receptor EP4 subtype-like [K04261]
112251541: sphingosine 1-phosphate receptor 1 [K04288]
s1pr1 (112252084): sphingosine 1-phosphate receptor 1 [K04288]
map2k1 (112262497): dual specificity mitogen-activated protein kinase kinase 1 isoform X1 [K04368; EC 2.7.12.2]
112231367: dual specificity mitogen-activated protein kinase kinase 2 [K04369; EC 2.7.12.2]
map2k2b (112237794): dual specificity mitogen-activated protein kinase kinase 2b [K04369; EC 2.7.12.2]
map2k2a (112250875): dual specificity mitogen-activated protein kinase kinase 2 [K04369; EC 2.7.12.2]
112237408: mitogen-activated protein kinase 1 [K04371; EC 2.7.11.24]
112242516: mitogen-activated protein kinase 1 [K04371; EC 2.7.11.24]
mapk3 (112251950): mitogen-activated protein kinase 1 [K04371; EC 2.7.11.24]
112251959: mitogen-activated protein kinase 1 [K04371; EC 2.7.11.24]
112262493: mitogen-activated protein kinase 1 [K04371; EC 2.7.11.24]
112224481: ras-related C3 botulinum toxin substrate 1 [K04392]
112239957: ras-related C3 botulinum toxin substrate 1 isoform X1 [K04392]
112259508: ras-related C3 botulinum toxin substrate 1 [K04392]
casp7 (112224061): caspase-7 [K04397; EC 3.4.22.60]
112230827: caspase-7 [K04397; EC 3.4.22.60]
112220384: C-crk adapter molecule crk [K04438]
112228388: C-crk adapter molecule crk [K04438]
112230946: C-crk adapter molecule crk [K04438]
112258044: C-crk adapter molecule crk [K04438]
112265169: C-crk adapter molecule crk [K04438]
112266812: C-crk adapter molecule crk [K04438]
112214239: mitogen-activated protein kinase 12 isoform X1 [K04441; EC 2.7.11.24]
112214240: mitogen-activated protein kinase 11 isoform X1 [K04441; EC 2.7.11.24]
mapk13 (112215918): mitogen-activated protein kinase 13 isoform X2 [K04441; EC 2.7.11.24]
112216384: mitogen-activated protein kinase 14A isoform X1 [K04441; EC 2.7.11.24]
112216970: mitogen-activated protein kinase 12 isoform X1 [K04441; EC 2.7.11.24]
112216971: mitogen-activated protein kinase 11 [K04441; EC 2.7.11.24]
112218743: mitogen-activated protein kinase 12 [K04441; EC 2.7.11.24]
112221631: mitogen-activated protein kinase 14A isoform X1 [K04441; EC 2.7.11.24]
mapk14a (112221641): mitogen-activated protein kinase 14A isoform X1 [K04441; EC 2.7.11.24]
112221833: mitogen-activated protein kinase 14A [K04441; EC 2.7.11.24]
112235071: mitogen-activated protein kinase 14A isoform X1 [K04441; EC 2.7.11.24]
mapk12a (112252549): mitogen-activated protein kinase 12 [K04441; EC 2.7.11.24]
112254157: mitogen-activated protein kinase 14A isoform X1 [K04441; EC 2.7.11.24]
112215728: MAP kinase-activated protein kinase 2-like [K04443; EC 2.7.11.1]
112222267: MAP kinase-activated protein kinase 2 isoform X1 [K04443; EC 2.7.11.1]
112239434: MAP kinase-activated protein kinase 2 isoform X1 [K04443; EC 2.7.11.1]
112223134: nuclear factor of activated T-cells, cytoplasmic 1 [K04446]
112230033: nuclear factor of activated T-cells, cytoplasmic 1 isoform X1 [K04446]
112232340: nuclear factor of activated T-cells, cytoplasmic 1 isoform X1 [K04446]
nfatc1 (112264948): nuclear factor of activated T-cells, cytoplasmic 1 [K04446]
112219669: tyrosine-protein kinase JAK2-like isoform X2 [K04447; EC 2.7.10.2]
jak2b (112232816): tyrosine-protein kinase JAK2 [K04447; EC 2.7.10.2]
112257378: tyrosine-protein kinase JAK2-like isoform X1 [K04447; EC 2.7.10.2]
112215770: dual specificity protein phosphatase 7 [K04459; EC 3.1.3.16, 3.1.3.48]
dusp8a (112217037): dual specificity protein phosphatase 8 isoform X1 [K04459; EC 3.1.3.16, 3.1.3.48]
112218234: dual specificity protein phosphatase 8-like isoform X1 [K04459; EC 3.1.3.16, 3.1.3.48]
112219560: dual specificity protein phosphatase 4 [K04459; EC 3.1.3.16, 3.1.3.48]
112222208: dual specificity protein phosphatase 7 [K04459; EC 3.1.3.16, 3.1.3.48]
112235936: dual specificity protein phosphatase 7 [K04459; EC 3.1.3.16, 3.1.3.48]
dusp5 (112242084): dual specificity protein phosphatase 5 [K04459; EC 3.1.3.16, 3.1.3.48]
112247812: dual specificity protein phosphatase 7 [K04459; EC 3.1.3.16, 3.1.3.48]
si:ch211-195b15.8 (112251716): uncharacterized protein si:ch211-195b15.8 [K04459; EC 3.1.3.16, 3.1.3.48]
112251748: tyrosine-protein phosphatase vhp-1 isoform X2 [K04459; EC 3.1.3.16, 3.1.3.48]
112253437: probable rhodanese domain-containing dual specificity protein phosphatase [K04459; EC 3.1.3.16, 3.1.3.48]
112257503: dual specificity protein phosphatase 4 [K04459; EC 3.1.3.16, 3.1.3.48]
dusp16 (112260625): dual specificity protein phosphatase 16 [K04459; EC 3.1.3.16, 3.1.3.48]
dusp2 (112262732): dual specificity protein phosphatase 2 [K04459; EC 3.1.3.16, 3.1.3.48]
ppardb (112221650): peroxisome proliferator-activated receptor delta b isoform X1 [K04504]
112244880: peroxisome proliferator-activated receptor delta isoform X1 [K04504]
112254880: peroxisome proliferator-activated receptor delta isoform X1 [K04504]
112214809: calcium\/calmodulin-dependent protein kinase type II delta 1 chain isoform X1 [K04515; EC 2.7.11.17]
camk2b2 (112219901): calcium\/calmodulin-dependent protein kinase type II subunit beta isoform X1 [K04515; EC 2.7.11.17]
112223409: calcium\/calmodulin-dependent protein kinase type II subunit alpha isoform X1 [K04515; EC 2.7.11.17]
112224310: calcium\/calmodulin-dependent protein kinase type II subunit gamma isoform X1 [K04515; EC 2.7.11.17]
112229044: calcium\/calmodulin-dependent protein kinase type II subunit alpha isoform X1 [K04515; EC 2.7.11.17]
112230774: calcium\/calmodulin-dependent protein kinase type II subunit beta isoform X1 [K04515; EC 2.7.11.17]
camk2a (112231126): calcium\/calmodulin-dependent protein kinase type II subunit alpha isoform X4 [K04515; EC 2.7.11.17]
112240193: calcium\/calmodulin-dependent protein kinase type II delta 2 chain-like isoform X1 [K04515; EC 2.7.11.17]
112248878: calcium\/calmodulin-dependent protein kinase type II subunit beta isoform X23 [K04515; EC 2.7.11.17]
camk2g2 (112252993): calcium\/calmodulin-dependent protein kinase type II subunit gamma isoform X1 [K04515; EC 2.7.11.17]
112254385: calcium\/calmodulin-dependent protein kinase type II subunit gamma isoform X1 [K04515; EC 2.7.11.17]
112260091: calcium\/calmodulin-dependent protein kinase type II delta 1 chain isoform X1 [K04515; EC 2.7.11.17]
121847918: calcium\/calmodulin-dependent protein kinase type II delta chain-like isoform X1 [K04515; EC 2.7.11.17]
112215232: low-density lipoprotein receptor-related protein 1-like [K04550]
112254672: low-density lipoprotein receptor-related protein 1-like isoform X1 [K04550]
112262803: low-density lipoprotein receptor-related protein 1-like isoform X1 [K04550]
112229974: adhesion G protein-coupled receptor B1 [K04596]
112244515: adhesion G protein-coupled receptor B1 [K04596]
112267341: adhesion G protein-coupled receptor B1-like [K04596]
112230322: sphingosine kinase 1 [K04718; EC 2.7.1.91]
112234610: sphingosine kinase 1-like isoform X1 [K04718; EC 2.7.1.91]
sphk2 (112234899): LOW QUALITY PROTEIN: sphingosine kinase 2 [K04718; EC 2.7.1.91]
112245630: sphingosine kinase 1-like [K04718; EC 2.7.1.91]
112258874: sphingosine kinase 1-like [K04718; EC 2.7.1.91]
112214444: erythropoietin receptor [K05079]
112228883: tyrosine-protein kinase receptor UFO isoform X1 [K05115; EC 2.7.10.1]
112256866: tyrosine-protein kinase receptor TYRO3 isoform X1 [K05116; EC 2.7.10.1]
112261583: tyrosine-protein kinase receptor TYRO3-like isoform X1 [K05116; EC 2.7.10.1]
mertka (112224586): tyrosine-protein kinase Mer [K05117; EC 2.7.10.1]
112260089: tyrosine-protein kinase Mer-like isoform X1 [K05117; EC 2.7.10.1]
112236527: interleukin-10 [K05443]
il10 (121846822): interleukin-10 [K05443]
gas6 (112241773): growth arrest-specific 6 [K05464]
abca1b (112220988): phospholipid-transporting ATPase ABCA1 [K05641]
112232763: ATP-binding cassette, subfamily A (ABC1), member 1 [K05641]
112245029: ATP-binding cassette, subfamily A (ABC1), member 1 [K05641]
abca7 (112252146): phospholipid-transporting ATPase ABCA1 isoform X1 [K05641]
112256275: ATP-binding cassette, subfamily A (ABC1), member 1 [K05641]
112259966: ATP-binding cassette, subfamily A (ABC1), member 1 [K05641]
112261350: ATP-binding cassette, subfamily A (ABC1), member 1 [K05641]
112226113: tyrosine-protein phosphatase non-receptor type 6-like isoform X2 [K05697; EC 3.1.3.48]
112247624: tyrosine-protein phosphatase non-receptor type 6-like isoform X1 [K05697; EC 3.1.3.48]
ptk2aa (112229535): protein tyrosine kinase 2aa isoform X8 [K05725; EC 2.7.10.2]
112245979: focal adhesion kinase 1 isoform X1 [K05725; EC 2.7.10.2]
112218531: breast cancer anti-estrogen resistance 1 [K05726]
bcar1 (112252351): breast cancer anti-estrogen resistance protein 1 isoform X1 [K05726]
112216777: sarcoplasmic/endoplasmic reticulum calcium ATPase 1-like isoform X1 [K05853; EC 7.2.2.10]
112220368: sarcoplasmic/endoplasmic reticulum calcium ATPase 2 isoform X1 [K05853; EC 7.2.2.10]
atp2a1l (112223858): ATPase sarcoplasmic/endoplasmic reticulum Ca2+ transporting 1, like isoform X1 [K05853; EC 7.2.2.10]
112230928: sarcoplasmic/endoplasmic reticulum calcium ATPase 2 [K05853; EC 7.2.2.10]
si:dkey-28b4.8 (112231823): sarcoplasmic/endoplasmic reticulum calcium ATPase 2 [K05853; EC 7.2.2.10]
112248355: sarcoplasmic/endoplasmic reticulum calcium ATPase 2 isoform X1 [K05853; EC 7.2.2.10]
112251457: sarcoplasmic/endoplasmic reticulum calcium ATPase 1 [K05853; EC 7.2.2.10]
112251644: sarcoplasmic/endoplasmic reticulum calcium ATPase 1-like [K05853; EC 7.2.2.10]
atp2a3 (112258329): sarcoplasmic/endoplasmic reticulum calcium ATPase 1 isoform X1 [K05853; EC 7.2.2.10]
112261377: sarcoplasmic/endoplasmic reticulum calcium ATPase 2 [K05853; EC 7.2.2.10]
112263049: sarcoplasmic/endoplasmic reticulum calcium ATPase 2 isoform X1 [K05853; EC 7.2.2.10]
112225620: cyclic AMP-responsive element-binding protein 1 isoform X1 [K05870]
112236481: cyclic AMP-responsive element-binding protein 1 [K05870]
creb1b (112237973): cyclic AMP-responsive element-binding protein 1 isoform X1 [K05870]
adam17b (112217454): disintegrin and metalloproteinase domain-containing protein 17 [K06059; EC 3.4.24.86]
112247281: disintegrin and metalloproteinase domain-containing protein 17-like [K06059; EC 3.4.24.86]
adam17a (112256502): disintegrin and metalloproteinase domain-containing protein 17a isoform X1 [K06059; EC 3.4.24.86]
pla2g15 (112218444): group XV phospholipase A2 [K06129; EC 3.1.1.5]
112252264: phospholipase A2 group XV [K06129; EC 3.1.1.5]
112264581: platelet glycoprotein 4-like [K06259]
112267817: platelet glycoprotein 4-like [K06259]
112234965: platelet/endothelial cell adhesion molecule [K06471]
pecam1b (112245713): platelet/endothelial cell adhesion molecule [K06471]
112237229: integrin alpha-V [K06487]
112239256: integrin alpha-V-like [K06487]
itgb3b (112223770): integrin beta-3 isoform X1 [K06493]
112225975: integrin beta-3-like [K06493]
112258603: integrin beta-3 [K06493]
bsg (112250852): basigin isoform X1 [K06535]
112252231: basigin isoform X1 [K06535]
112246079: signal-regulatory protein alpha/beta1/gamma [K06551]
112225600: integrin beta-5 isoform X1 [K06588]
itgb5 (112238437): integrin beta-5 [K06588]
112219062: disintegrin and metalloproteinase domain-containing protein 10-like [K06704; EC 3.4.24.81]
112249184: disintegrin and metalloproteinase domain-containing protein 10-like [K06704; EC 3.4.24.81]
si:ch1073-396h14.1 (112252197): disintegrin and metalloproteinase domain-containing protein 10 [K06704; EC 3.4.24.81]
adam10a (112263716): disintegrin and metalloproteinase domain-containing protein 10 [K06704; EC 3.4.24.81]
112265333: disintegrin and metalloproteinase domain-containing protein 10-like [K06704; EC 3.4.24.81]
adam9a (112248924): disintegrin and metalloproteinase domain-containing protein 9 [K06834; EC 3.4.24.-]
adam9b (121843554): disintegrin and metalloproteinase domain-containing protein 9 [K06834; EC 3.4.24.-]
112219594: tyrosine-protein phosphatase non-receptor type 11 isoform X1 [K07293; EC 3.1.3.48]
112221573: tyrosine-protein phosphatase non-receptor type 11 isoform X1 [K07293; EC 3.1.3.48]
112233022: tyrosine-protein phosphatase non-receptor type 11 isoform X1 [K07293; EC 3.1.3.48]
112257482: tyrosine-protein phosphatase non-receptor type 11 isoform X1 [K07293; EC 3.1.3.48]
112219307: ras-related protein Rab-14 [K07881]
rab14l (112230991): ras-related protein Rab-14 [K07881]
rab14 (112248905): ras-related protein Rab-14 isoform X1 [K07881]
112223008: ras-related protein Rab-5A [K07887]
112229448: ras-related protein Rab-5A [K07887]
rab5ab (112229874): RAB5A, member RAS oncogene family, b [K07887]
112264392: ras-related protein Rab-5A [K07887]
112235320: ras-related protein Rab-5B [K07888]
112238081: ras-related protein Rab-5B [K07888]
112223781: ras-related protein Rab-5C [K07889]
112225986: ras-related protein Rab-5C [K07889]
112258656: ras-related protein Rab-5C [K07889]
112217354: ras-related protein rab7 [K07897; EC 3.6.5.2]
rab7a (112219400): ras-related protein rab7 [K07897; EC 3.6.5.2]
112220246: ras-related protein rab7 [K07897; EC 3.6.5.2]
112230838: ras-related protein rab7 [K07897; EC 3.6.5.2]
112254414: ras-related protein rab7 [K07897; EC 3.6.5.2]
112254627: ras-related protein rab7 [K07897; EC 3.6.5.2]
rab7b (112262932): ras-related protein Rab-7a isoform X1 [K07897; EC 3.6.5.2]
112225079: ras-related protein Rab-17-like [K07909]
112227039: calreticulin [K08057]
calr3b (112236584): calreticulin 3b [K08057]
calr (112248178): calreticulin [K08057]
112250789: calreticulin [K08057]
112252190: calreticulin [K08057]
112260371: calreticulin isoform X1 [K08057]
112221184: monocarboxylate transporter 1 isoform X1 [K08179]
112222423: monocarboxylate transporter 1 [K08179]
112254210: monocarboxylate transporter 1-like [K08179]
hif1al2 (112231158): hypoxia inducible factor 1 subunit alpha, like 2 [K08268]
112256768: hypoxia-inducible factor 1-alpha isoform X1 [K08268]
112261708: hypoxia-inducible factor 1-alpha [K08268]
hif1al (112265295): hypoxia-inducible factor 1-alpha isoform X1 [K08268]
112266879: hypoxia-inducible factor 1-alpha-like isoform X1 [K08268]
112214666: G protein-coupled receptor 132 [K08426]
112230756: G protein-coupled receptor 132 [K08426]
gpr132b (112250453): G protein-coupled receptor 132 [K08426]
si:dkey-165a24.9 (112260986): G protein-coupled receptor 132 [K08426]
112219734: retinoic acid receptor RXR-alpha-A isoform X1 [K08524]
112231051: retinoic acid receptor RXR-alpha-A isoform X2 [K08524]
112247938: retinoic acid receptor RXR-beta-A-like isoform X1 [K08524]
112248208: retinoic acid receptor RXR-alpha-B-like [K08524]
112215766: peroxisome proliferator-activated receptor gamma-like isoform X1 [K08530]
112221460: peroxisome proliferator-activated receptor gamma-like [K08530]
pparg (112255114): peroxisome proliferator-activated receptor gamma isoform X1 [K08530]
112248987: oxysterols receptor LXR-alpha isoform X1 [K08536]
112263485: oxysterols receptor LXR-alpha isoform X1 [K08536]
cpt1ab (112218393): carnitine O-palmitoyltransferase 1, liver isoform isoform X1 [K08765; EC 2.3.1.21]
cpt1b (112218642): carnitine O-palmitoyltransferase 1, liver isoform [K08765; EC 2.3.1.21]
112223751: carnitine O-palmitoyltransferase 1, liver isoform isoform X1 [K08765; EC 2.3.1.21]
112245388: carnitine O-palmitoyltransferase 1, liver isoform isoform X1 [K08765; EC 2.3.1.21]
112249396: carnitine O-palmitoyltransferase 1, liver isoform-like isoform X1 [K08765; EC 2.3.1.21]
cpt1a2b (112258425): carnitine O-palmitoyltransferase 1, liver isoform isoform X1 [K08765; EC 2.3.1.21]
112236966: aryl hydrocarbon receptor nuclear translocator isoform X1 [K09097]
112242416: LOW QUALITY PROTEIN: aryl hydrocarbon receptor nuclear translocator [K09097]
112226864: pre-B-cell leukemia transcription factor 1 isoform X1 [K09355]
pbx1b (112249900): pre-B-cell leukemia transcription factor 1b isoform X1 [K09355]
112251267: pre-B-cell leukemia transcription factor 1 isoform X1 [K09355]
112260542: pre-B-cell leukemia transcription factor 1 isoform X1 [K09355]
112216225: CCAAT/enhancer-binding protein beta [K10048]
cebpb (112221866): CCAAT/enhancer-binding protein beta [K10048]
112218585: cholesterol 25-hydroxylase-like protein 1, member 1 [K10223; EC 1.14.99.38]
ch25hl1.2 (112219235): LOW QUALITY PROTEIN: cholesterol 25-hydroxylase-like protein 1, member 2 [K10223; EC 1.14.99.38]
ch25h (112223449): cholesterol 25-hydroxylase-like protein [K10223; EC 1.14.99.38]
112223989: cholesterol 25-hydroxylase-like protein [K10223; EC 1.14.99.38]
112223991: cholesterol 25-hydroxylase-like protein [K10223; EC 1.14.99.38]
112230551: cholesterol 25-hydroxylase-like protein 2 [K10223; EC 1.14.99.38]
112248656: cholesterol 25-hydroxylase-like protein [K10223; EC 1.14.99.38]
112253351: cholesterol 25-hydroxylase-like protein 1, member 1 [K10223; EC 1.14.99.38]
112253430: cholesterol 25-hydroxylase-like protein [K10223; EC 1.14.99.38]
112262684: cholesterol 25-hydroxylase-like protein isoform X1 [K10223; EC 1.14.99.38]
112252524: NAD-dependent protein deacetylase sirtuin-1 isoform X1 [K11411; EC 2.3.1.286]
112252789: NAD-dependent protein deacetylase sirtuin-1 [K11411; EC 2.3.1.286]
112227066: prostaglandin G\/H synthase 2 [K11987; EC 1.14.99.1]
112250956: prostaglandin G\/H synthase 2 [K11987; EC 1.14.99.1]
ptgs2b (112251388): prostaglandin G/H synthase 2 [K11987; EC 1.14.99.1]
112260348: prostaglandin G\/H synthase 2 [K11987; EC 1.14.99.1]
112229574: serine/threonine-protein kinase Sgk1 isoform X1 [K13302; EC 2.7.11.1]
sgk1 (112237373): LOW QUALITY PROTEIN: serine/threonine-protein kinase Sgk1 [K13302; EC 2.7.11.1]
112264320: serine/threonine-protein kinase Sgk1 [K13302; EC 2.7.11.1]
121846459: serine/threonine-protein kinase Sgk1-like isoform X1 [K13302; EC 2.7.11.1]
112228884: transforming growth factor beta-1 proprotein [K13375]
112231247: transforming growth factor beta-1 proprotein [K13375]
112240152: transforming growth factor beta-1 proprotein-like [K13375]
112241065: dedicator of cytokinesis protein 1-like [K13708]
atp8a2 (112215408): phospholipid-transporting ATPase IB isoform X1 [K14802; EC 7.6.2.1]
112221113: phospholipid-transporting ATPase IA isoform X1 [K14802; EC 7.6.2.1]
112227495: phospholipid-transporting ATPase IB isoform X1 [K14802; EC 7.6.2.1]
112262121: phospholipid-transporting ATPase IA isoform X1 [K14802; EC 7.6.2.1]
pla2g6 (112230081): 85/88 kDa calcium-independent phospholipase A2 [K16343; EC 3.1.1.4]
112217958: thrombospondin-1 [K16857]
112233141: thrombospondin-1 [K16857]
thbs1b (112249819): thrombospondin-1 [K16857]
112256663: thrombospondin-1-like [K16857]
mfge8b (112233001): milk fat globule EGF and factor V/VIII domain containing b isoform X1 [K17253]
112247891: EGF-like repeat and discoidin I-like domain-containing protein 3 [K17253]
112264244: lactadherin-like isoform X1 [K17253]
112216305: nuclear factor of activated T-cells, cytoplasmic 2 isoform X1 [K17332]
112221783: nuclear factor of activated T-cells, cytoplasmic 2 isoform X3 [K17332]
112222616: nuclear factor of activated T-cells, cytoplasmic 2-like [K17332]
112255046: nuclear factor of activated T-cells, cytoplasmic 2 isoform X1 [K17332]
nfatc3b (112218821): nuclear factor of activated T-cells, cytoplasmic 3 [K17333]
112237386: nuclear factor of activated T-cells, cytoplasmic 3 isoform X1 [K17333]
112252629: nuclear factor of activated T-cells, cytoplasmic 3 [K17333]
112227350: LOW QUALITY PROTEIN: nuclear factor of activated T-cells, cytoplasmic 4 [K17334]
nfatc4 (112260738): nuclear factor of activated T-cells, cytoplasmic 4 [K17334]
112256905: DNA (cytosine-5)-methyltransferase 3A-like isoform X1 [K17398; EC 2.1.1.37]
112261530: DNA (cytosine-5)-methyltransferase 3A isoform X1 [K17398; EC 2.1.1.37]
stab2 (112215024): stabilin-2 [K19013]
stab1 (112234333): stabilin-1 [K19020]
ano5a (112256727): anoctamin-5 isoform X1 [K19480]
ano6 (112234225): anoctamin-6 [K19500]
ano11 (112232570): anoctamin-7 [K19501]
ano7 (112265025): anoctamin-7 [K19501]
tgfbrap1 (112237764): transforming growth factor-beta receptor-associated protein 1 homolog [K20177]
si:ch211-266g18.9 (112256440): transforming growth factor-beta receptor-associated protein 1 [K20177]
112267651: LOW QUALITY PROTEIN: vacuolar protein sorting-associated protein 8 homolog [K20178]
112258008: vacuolar protein sorting-associated protein 11 homolog [K20179]
vps16 (112266302): vacuolar protein sorting-associated protein 16 homolog [K20180]
112217959: vacuolar protein sorting-associated protein 18 homolog [K20181]
112249876: vacuolar protein sorting-associated protein 18 homolog isoform X1 [K20181]
112245911: vacuolar protein sorting-associated protein 33A [K20182]
112262888: vacuolar protein sorting-associated protein 33A isoform X1 [K20182]
112240218: vam6/Vps39-like protein isoform X1 [K20183]
112255822: vam6/Vps39-like protein [K20183]
112215679: vacuolar protein sorting-associated protein 41 homolog [K20184]
112227951: LOW QUALITY PROTEIN: vacuolar protein sorting-associated protein 41 homolog [K20184]
havcr2 (112258310): hepatitis A virus cellular receptor 1 [K20413]
112221577: PTB domain-containing engulfment adapter protein 1 isoform X1 [K23285]
112225304: PTB domain-containing engulfment adapter protein 1 isoform X4 [K23285]
112242962: PTB domain-containing engulfment adapter protein 1 isoform X1 [K23285]
gulp1b (112253630): PTB domain-containing engulfment adapter protein 1 isoform X1 [K23285]
112222040: lysosomal amino acid transporter 1 homolog [K23678]
megf10 (112220014): multiple epidermal growth factor-like domains protein 10 [K24068]
121845859: LOW QUALITY PROTEIN: multiple epidermal growth factor-like domains protein 11 [K24068]
112265460: scavenger receptor class F member 1-like isoform X1 [K24318]
scarf1 (112267013): scavenger receptor class F member 1 [K24318]
112238901: XK-related protein 7-like [K26811]
xkr6b (112240938): XK-related protein 6b [K26811]
112246850: XK-related protein 6-like [K26811]
112220880: LOW QUALITY PROTEIN: phospholipid-transporting ATPase 11C [K26934; EC 7.6.2.1]
112224596: phospholipid-transporting ATPase IH isoform X1 [K26934; EC 7.6.2.1]
112225017: phospholipid-transporting ATPase IH isoform X1 [K26934; EC 7.6.2.1]
112231484: phospholipid-transporting ATPase IH-like isoform X1 [K26934; EC 7.6.2.1]
112235393: phospholipid-transporting ATPase IH-like isoform X1 [K26934; EC 7.6.2.1]
112248451: phospholipid-transporting ATPase IF isoform X1 [K26934; EC 7.6.2.1]
112251050: phospholipid-transporting ATPase IF isoform X2 [K26934; EC 7.6.2.1]
112256185: LOW QUALITY PROTEIN: phospholipid-transporting ATPase IG-like [K26934; EC 7.6.2.1]
112250012: cell cycle control protein 50A [K26935]
